A KEGG organism pathway
Organism: Agrobacterium tumefaciens H13-3 (Prokaryotes > Bacteria > Alphaproteobacteria > Agrobacterium)
Projected from a reference pathway through KEGG orthologs, so not all of it need apply to this organism.

Reactions
4-Methylcatechol => 3-Methyl-cis,cis-hexadienedioate. 4-Methylcatechol + Oxygen <=> 3-Methyl-cis,cis-hexadienedioate (R05299, EC 1.13.11.1). Catalysed by catechol 1,2-dioxygenase: AGROH133_14155.
3-Chloro-2-methyldienelactone => 3-Chloro-2-methylmaleylacetate. 3-Chloro-2-methyldienelactone + H2O <=> 3-Chloro-2-methylmaleylacetate (R09220, EC 3.1.1.45). Catalysed by carboxymethylenebutenolidase: dlhH (AGROH133_04113).
2-Chloro-5-methyl-cis-dienelactone => 2-Chloro-5-methylmaleylacetate. 2-Chloro-5-methyl-cis-dienelactone + H2O <=> 2-Chloro-5-methylmaleylacetate (R09222, EC 3.1.1.45). Catalysed by carboxymethylenebutenolidase: dlhH.
2-Chloro-5-methylmaleylacetate => 5-Methylmaleylacetate. 2-Chloro-5-methylmaleylacetate + NADH + H+ <=> 5-Methylmaleylacetate + NAD+ + Hydrochloric acid (R09223, EC 1.3.1.32). Catalysed by maleylacetate reductase: macA (AGROH133_08583).
5-Methylmaleylacetate => 2-Methyl-3-oxoadipate. 5-Methylmaleylacetate + NADH + H+ <=> 2-Methyl-3-oxoadipate + NAD+ (R09224, EC 1.3.1.32). Catalysed by maleylacetate reductase: macA.

Name of this pathway: Toluene degradation - Agrobacterium tumefaciens H13-3
KEGG pathway agr00623
Class: Metabolism > Xenobiotics biodegradation and metabolism
